A KEGG organism pathway
Organism: Xanthomonas vasicola pv. vasculorum (Prokaryotes > Bacteria > other Gammaproteobacteria > Xanthomonas)
Genes are placed on KEGG's reference pathway by orthology. The organism may not use every step.

Reaction sequence 1
1) L-Tyrosine <=> 3-(4-Hydroxyphenyl)pyruvate. L-Tyrosine + 2-Oxoglutarate <=> 3-(4-Hydroxyphenyl)pyruvate + L-Glutamate (R00734, EC 2.6.1.57, 2.6.1.9). Catalysed by histidinol-phosphate aminotransferase: C7V42_08745, C7V42_12825, C7V42_17635; aromatic-amino-acid transaminase: C7V42_00395.
2) 3-(4-Hydroxyphenyl)pyruvate => Homogentisate. 3-(4-Hydroxyphenyl)pyruvate + Oxygen <=> Homogentisate + CO2 (R02521, EC 1.13.11.27). Catalysed by 4-hydroxyphenylpyruvate dioxygenase: hppD (C7V42_02290).
3) Homogentisate => 4-Maleylacetoacetate. Homogentisate + Oxygen <=> 4-Maleylacetoacetate (R02519, EC 1.13.11.5). Catalysed by homogentisate 1,2-dioxygenase: C7V42_02295.
4) 4-Maleylacetoacetate <=> 4-Fumarylacetoacetate (R03181, EC 5.2.1.2). Catalysed by maleylacetoacetate isomerase: maiA (C7V42_18510).
5) 4-Fumarylacetoacetate => Acetoacetate + Fumarate. Acetoacetate + Fumarate <=> 4-Fumarylacetoacetate + H2O (R01364, EC 3.7.1.2). Catalysed by fumarylacetoacetate (FAA) hydrolase: C7V42_18515.

Further reactions
  Tyramine => 4-Hydroxyphenylacetaldehyde. Tyramine + H2O + Oxygen <=> 4-Hydroxyphenylacetaldehyde + Ammonia + Hydrogen peroxide (R02382, EC 1.4.3.4). Catalysed by monoamine oxidase: C7V42_17650.
  3-Fumarylpyruvate => Pyruvate + Fumarate. 3-Fumarylpyruvate + H2O <=> Fumarate + Pyruvate (R01085, EC 3.7.1.20). Catalysed by fumarylpyruvate hydrolase: C7V42_17040.
  2,4-Dihydroxyhept-2-enedioate => Succinate semialdehyde. Succinate semialdehyde + Pyruvate <=> 2,4-Dihydroxyhept-2-enedioate (R01647, EC 4.1.2.52). Catalysed by 4-hydroxy-2-oxoheptanedioate aldolase: C7V42_16315.
  Succinate semialdehyde => Succinate. Succinate semialdehyde + NAD+ + H2O <=> Succinate + NADH + H+ (R00713, EC 1.2.1.16). Catalysed by succinate-semialdehyde dehydrogenase / glutarate-semialdehyde dehydrogenase: C7V42_09930.
  Succinate semialdehyde => Succinate. Succinate semialdehyde + NADP+ + H2O <=> Succinate + NADPH + H+ (R00714, EC 1.2.1.16, 1.2.1.79). Catalysed by succinate-semialdehyde dehydrogenase / glutarate-semialdehyde dehydrogenase: C7V42_09930.
  Dopamine => 3,4-Dihydroxyphenylacetaldehyde. Dopamine + H2O + Oxygen <=> 3,4-Dihydroxyphenylacetaldehyde + Ammonia + Hydrogen peroxide (R04300, EC 1.4.3.4). Catalysed by monoamine oxidase: C7V42_17650.
  3-Methoxytyramine => 3-Methoxy-4-hydroxyphenylacetaldehyde. 3-Methoxytyramine + H2O + Oxygen <=> 3-Methoxy-4-hydroxyphenylacetaldehyde + Hydrogen peroxide + Ammonia (R04890, EC 1.4.3.4). Catalysed by monoamine oxidase: C7V42_17650.
  L-Noradrenaline => 3,4-Dihydroxymandelaldehyde. L-Noradrenaline + H2O + Oxygen <=> 3,4-Dihydroxymandelaldehyde + Ammonia + Hydrogen peroxide (R02532, EC 1.4.3.4). Catalysed by monoamine oxidase: C7V42_17650.
  L-Normetanephrine => 3-Methoxy-4-hydroxyphenylglycolaldehyde. L-Normetanephrine + H2O + Oxygen <=> 3-Methoxy-4-hydroxyphenylglycolaldehyde + Ammonia + Hydrogen peroxide (R04893, EC 1.4.3.4). Catalysed by monoamine oxidase: C7V42_17650.
  L-Adrenaline => 3,4-Dihydroxymandelaldehyde. L-Adrenaline + H2O + Oxygen <=> 3,4-Dihydroxymandelaldehyde + Methylamine + Hydrogen peroxide (R02919, EC 1.4.3.4). Catalysed by monoamine oxidase: C7V42_17650.
  L-Metanephrine => 3-Methoxy-4-hydroxyphenylglycolaldehyde. L-Metanephrine + H2O + Oxygen <=> 3-Methoxy-4-hydroxyphenylglycolaldehyde + Hydrogen peroxide + Methylamine (R04894, EC 1.4.3.4). Catalysed by monoamine oxidase: C7V42_17650.
  3,4-Dihydroxyphenylethyleneglycol <=> 3,4-Dihydroxymandelaldehyde. 3,4-Dihydroxyphenylethyleneglycol + NAD+ <=> 3,4-Dihydroxymandelaldehyde + NADH + H+ (R04880, EC 1.1.1.1). Catalysed by S-(hydroxymethyl)glutathione dehydrogenase / alcohol dehydrogenase: C7V42_18180; alcohol dehydrogenase, propanol-preferring: C7V42_14455.

The pathway described above: Tyrosine metabolism - Xanthomonas vasicola pv. vasculorum
KEGG pathway xva00350
Class: Metabolism > Amino acid metabolism

Modules complete in this genome
  Tyrosine degradation, tyrosine => homogentisate (M00044)
